Oxytocin signaling pathway - Myotis myotis (greater mouse-eared bat)
KEGG pathway mmyo04921
Organism: Myotis myotis (greater mouse-eared bat) (Eukaryotes > Animals > Mammals > Chiroptera)
Projected from a reference pathway through KEGG orthologs, so not all of it need apply to this organism.
Class: Organismal Systems > Endocrine system

Oxytocin (OT) is a nonapeptide synthesized by the magno-cellular neurons located in the supraoptic (SON) and paraventricular (PVN) nuclei of the hypothalamus. It exerts a wide variety of central and peripheral effects. However, its best-known and most well-established roles are stimulation of uterine contractions during parturition and milk release during lactation. Oxytocin also influences cardiovascular regulation and various social behaviors. The actions of OT are all mediated by one type of OT receptor (OTR). This is a transmembrane receptor belonging to the G-protein-coupled receptor superfamily. The main signaling pathway is the Gq/PLC/Ins3 pathway, but the MAPK and the RhoA/Rho kinase pathways are also activated, contributing to increased prostaglandin production and direct contractile effect on myometrial cells. In the cardiovascular system, OTR is associated with the ANP-cGMP and NO-cGMP pathways, which reduce the force and rate of contraction and increase vasodilatation.

## Interactions and regulation (reference wiring, genes placed by orthology)
* MAP2K5 activates MAPK7 by phosphorylation.
* MAPK7 induces expression of PTGS2, MEF2C, JUN, CCND1, FOS and ELK1.
* OXT activates OXTR.
* OXTR activates GNAQ, GNAS/118663143 [GNAS], GNAI1 group (GNAI1, GNAI2, GNAI3, GNAO1, 118675794 [GNAI]) and CACNA1C group (CACNA1C, CACNA1D, CACNA1F, CACNA1S, CACNB1, CACNB2, CACNB4, CACNA2D1, CACNA2D2, CACNA2D3, CACNA2D4, CACNG1, CACNG2, CACNG3, CACNG4, CACNG5, CACNG6, CACNG7, CACNG8).
* OXTR indirectly activates RHOA/118664539 [RHOA].
* GNAQ activates HRAS/KRAS/NRAS and PLCB2 group (PLCB2, PLCB1, PLCB4, PLCB3).
* GNAQ inhibits KCNJ2/KCNJ14/118660974 [KCNJ12_18].
* HRAS/KRAS/NRAS activates RAF1.
* RAF1 activates MAP2K1/MAP2K2 by phosphorylation.
* MAP2K1/MAP2K2 activates MAPK3/MAPK1 by phosphorylation.
* MAPK3/MAPK1 activates PLA2G4B group (PLA2G4B, PLA2G4E, PLA2G4F, PLA2G4D, PLA2G4A) by phosphorylation.
* MAPK3/MAPK1 induces expression of PTGS2, MEF2C, JUN, CCND1, FOS and ELK1.
* PLA2G4B group activates Arachidonate.
* PLCB2 group activates Diacylglycerol and D-myo-Inositol 1,4,5-trisphosphate.
* D-myo-Inositol 1,4,5-trisphosphate activates ITPR1/ITPR2/ITPR3.
* Diacylglycerol activates PRKCA/PRKCB/PRKCG.
* PRKCA/PRKCB/PRKCG activates CD38 and EEF2K.
* PRKCA/PRKCB/PRKCG activates RAF1 by phosphorylation.
* CD38 activates Cyclic ADP-ribose.
* Cyclic ADP-ribose activates TRPM2 and RYR1/RYR2/RYR3.
* EEF2K inhibits EEF2 by phosphorylation.
* RHOA/118664539 [RHOA] activates ROCK1/ROCK2.
* ROCK1/ROCK2 inhibits PPP1CA group (PPP1CA, PPP1CB, PPP1CC, PPP1R12A, PPP1R12B, PPP1R12C, 118666814 [PPP1C]) by phosphorylation.
* PPP1CA group activates MYL6B group (MYL6B, MYL6, MYL9, 118660682 [MYL9]) by dephosphorylation.
* GNAI1 group activates KCNJ3 group (KCNJ3, KCNJ6, KCNJ9, KCNJ5).
* GNAI1 group inhibits ADCY1 group (ADCY1, ADCY2, ADCY3, ADCY4, ADCY5, ADCY6, ADCY7, ADCY8, ADCY9).
* GNAI1 group indirectly activates PLCB2 group, PIK3CG/PIK3R5/PIK3R6 and SRC.
* ADCY1 group activates 3',5'-Cyclic AMP.
* 3',5'-Cyclic AMP activates PRKACA/PRKACB.
* PIK3CG/PIK3R5/PIK3R6 indirectly activates EGFR.
* EGFR indirectly activates MAPK3/MAPK1.
* MAPK3/MAPK1 induces expression of CDKN1A.
* PLCB2 group indirectly activates EGFR.
* SRC indirectly activates EGFR.
* GNAS/118663143 [GNAS] activates ADCY1 group.
* Calcium cation activates PRKCA/PRKCB/PRKCG and CALM3 group (CALM3, CALML4, CALML6, CALM1, CALM2, 118658241 [CALM], 118664770 [CALM], 118665751 [CALM], 118672571 [CALM], 118677428 [CALM]).
* CALM3 group activates PPP3CC group (PPP3CC, PPP3CB, PPP3CA, PPP3R2, PPP3R1), CAMKK2, CAMK1 group (CAMK1, CAMK1G, CAMK1D, CAMK2D, CAMK2A, CAMK2B, CAMK2G, CAMK4) and MYLK2 group (MYLK2, MYLK3, MYLK, MYLK4).
* PPP3CC group activates NFATC1 group (NFATC1, NFATC2, NFATC3, NFATC4) by dephosphorylation.
* NFATC1 group induces expression of PTGS2, RGS2 and RCAN1.
* CAMK1 group activates NOS3.
* NOS3 activates Nitric oxide.
* Nitric oxide activates GUCY1A1 group (GUCY1A1, GUCY1A2, GUCY1B1, 118650478 [GUCY1B]).
* GUCY1A1 group activates 3',5'-Cyclic GMP.
* CAMKK2 activates PRKAA1 group (PRKAA1, PRKAA2, PRKAB2, PRKAB1, PRKAG1, PRKAG3, PRKAG2, 118666199 [PRKAB]).
* MYLK2 group activates MYL6B group by phosphorylation.
* NPPA activates NPR1/NPR2.
* NPR1/NPR2 activates 3',5'-Cyclic GMP.
* ACTB/ACTG1/118674776 [ACTB_G1] binds MYL6B group.

## Genes
* MYLK2 (118663442): myosin light chain kinase 2, skeletal/cardiac muscle [K00907; EC 2.7.11.18]
* MYLK3 (118674227): myosin light chain kinase 3 isoform X1 [K00907; EC 2.7.11.18]
* MYLK (118675928): myosin light chain kinase, smooth muscle isoform X1 [K00907; EC 2.7.11.18]
* MYLK4 (118677237): myosin light chain kinase family member 4 isoform X1 [K00907; EC 2.7.11.18]
* CD38 (118666935): ADP-ribosyl cyclase/cyclic ADP-ribose hydrolase 1 isoform X1 [K01242; EC 3.2.2.6, 2.4.99.20]
* CALM3 (118652797): calmodulin-3 [K02183]
* CALML4 (118654466): calmodulin-like protein 4 isoform X1 [K02183]
* CALML6 (118655601): calmodulin-like protein 6 [K02183]
* 118658241: neo-calmodulin-like [K02183]
* CALM1 (118659208): calmodulin-1 [K02183]
* 118664770: calmodulin-like protein 5 [K02183]
* 118665751: calmodulin-alpha-like isoform X1 [K02183]
* CALM2 (118669030): calmodulin-2 [K02183]
* 118672571: LOW QUALITY PROTEIN: calmodulin-like protein 3 [K02183]
* 118677428: calmodulin-like [K02183]
* PRKCA (118671569): protein kinase C alpha type isoform X1 [K02677; EC 2.7.11.13]
* HRAS (118648965): GTPase HRas isoform X1 [K02833]
* EEF2 (118657809): elongation factor 2 [K03234]
* OXTR (118668022): oxytocin receptor [K04229]
* PRKACA (118652717): cAMP-dependent protein kinase catalytic subunit alpha [K04345; EC 2.7.11.11]
* PRKACB (118675444): cAMP-dependent protein kinase catalytic subunit beta isoform X1 [K04345; EC 2.7.11.11]
* PPP3CC (118658346): serine/threonine-protein phosphatase 2B catalytic subunit gamma isoform isoform X1 [K04348; EC 3.1.3.16]
* PPP3CB (118670147): serine/threonine-protein phosphatase 2B catalytic subunit beta isoform isoform X1 [K04348; EC 3.1.3.16]
* PPP3CA (118671846): serine/threonine-protein phosphatase 2B catalytic subunit alpha isoform isoform X1 [K04348; EC 3.1.3.16]
* EGFR (118665909): epidermal growth factor receptor isoform X1 [K04361; EC 2.7.10.1]
* RAF1 (118668076): RAF proto-oncogene serine/threonine-protein kinase isoform X1 [K04366; EC 2.7.11.1]
* MAP2K1 (118654213): dual specificity mitogen-activated protein kinase kinase 1 isoform X1 [K04368; EC 2.7.12.2]
* MAP2K2 (118657986): dual specificity mitogen-activated protein kinase kinase 2 isoform X1 [K04369; EC 2.7.12.2]
* MAPK3 (118656605): mitogen-activated protein kinase 3 [K04371; EC 2.7.11.24]
* MAPK1 (118678650): mitogen-activated protein kinase 1 isoform X1 [K04371; EC 2.7.11.24]
* ELK1 (118653890): ETS domain-containing protein Elk-1 isoform X1 [K04375]
* FOS (118658230): proto-oncogene c-Fos [K04379]
* NFATC1 (118663810): nuclear factor of activated T-cells, cytoplasmic 1 isoform X1 [K04446]
* JUN (118676104): transcription factor AP-1 [K04448]
* MEF2C (118655801): myocyte-specific enhancer factor 2C isoform X1 [K04454]
* MAP2K5 (118654369): dual specificity mitogen-activated protein kinase kinase 5 isoform X1 [K04463; EC 2.7.12.2]
* MAPK7 (118649370): mitogen-activated protein kinase 7 isoform X1 [K04464; EC 2.7.11.24]
* CCND1 (118665181): G1/S-specific cyclin-D1 isoform X1 [K04503]
* 118664539: transforming protein RhoA-like isoform X1 [K04513]
* RHOA (118668483): transforming protein RhoA [K04513]
* ROCK1 (118662528): rho-associated protein kinase 1 isoform X1 [K04514; EC 2.7.11.39]
* CAMK2D (118652970): calcium/calmodulin-dependent protein kinase type II subunit delta isoform X1 [K04515; EC 2.7.11.17]
* CAMK2A (118658714): calcium/calmodulin-dependent protein kinase type II subunit alpha isoform X1 [K04515; EC 2.7.11.17]
* CAMK2B (118665863): calcium/calmodulin-dependent protein kinase type II subunit beta isoform X1 [K04515; EC 2.7.11.17]
* CAMK2G (118670159): calcium/calmodulin-dependent protein kinase type II subunit gamma isoform X1 [K04515; EC 2.7.11.17]
* GNAO1 (118674453): guanine nucleotide-binding protein G(o) subunit alpha isoform X1 [K04534]
* GNAI1 (118666051): guanine nucleotide-binding protein G(i) subunit alpha-1 isoform X1 [K04630]
* GNAI2 (118668456): guanine nucleotide-binding protein G(i) subunit alpha-2 [K04630]
* GNAI3 (118673502): guanine nucleotide-binding protein G(i) subunit alpha isoform X1 [K04630]
* 118675794: guanine nucleotide-binding protein G(i) subunit alpha-like [K04630]
* GNAS (118662565): guanine nucleotide-binding protein G(s) subunit alpha isoforms XLas isoform X1 [K04632]
* 118663143: neuroendocrine secretory protein 55-like [K04632]
* GNAQ (118667437): guanine nucleotide-binding protein G(q) subunit alpha [K04634]
* CACNA1C (118652154): voltage-dependent L-type calcium channel subunit alpha-1C isoform X1 [K04850]
* CACNA1D (118667975): LOW QUALITY PROTEIN: voltage-dependent L-type calcium channel subunit alpha-1D [K04851]
* CACNA1F (118654729): voltage-dependent L-type calcium channel subunit alpha-1F isoform X1 [K04853]
* CACNA1S (118678862): voltage-dependent L-type calcium channel subunit alpha-1S isoform X1 [K04857]
* CACNA2D1 (118666272): voltage-dependent calcium channel alpha-2/delta-1 [K04858]
* CACNA2D2 (118668441): voltage-dependent calcium channel alpha-2/delta-2 [K04859]
* CACNA2D3 (118667972): voltage-dependent calcium channel alpha-2/delta-3 [K04860]
* CACNA2D4 (118650566): voltage-dependent calcium channel alpha-2/delta-4 [K04861]
* CACNB1 (118672198): voltage-dependent calcium channel beta-1 [K04862]
* CACNB2 (118674183): voltage-dependent calcium channel beta-2 [K04863]
* CACNB4 (118661875): voltage-dependent calcium channel beta-4 [K04865]
* CACNG1 (118672451): voltage-dependent calcium channel gamma-1 [K04866]
* CACNG2 (118650641): voltage-dependent calcium channel gamma-2 [K04867]
* CACNG3 (118655816): voltage-dependent calcium channel gamma-3 [K04868]
* CACNG4 (118672450): voltage-dependent calcium channel gamma-4 [K04869]
* CACNG5 (118672470): voltage-dependent calcium channel gamma-5 [K04870]
* CACNG6 (118660963): voltage-dependent calcium channel gamma-6 [K04871]
* CACNG7 (118660962): voltage-dependent calcium channel gamma-7 [K04872]
* CACNG8 (118660958): voltage-dependent calcium channel gamma-8 [K04873]
* ITPR1 (118668410): inositol 1,4,5-trisphosphate receptor type 1 isoform X1 [K04958]
* ITPR2 (118652119): inositol 1,4,5-trisphosphate receptor type 2 isoform X1 [K04959]
* ITPR3 (118679657): inositol 1,4,5-trisphosphate receptor type 3 isoform X1 [K04960]
* RYR1 (118674213): ryanodine receptor 1 isoform X1 [K04961]
* RYR2 (118678796): ryanodine receptor 2 isoform X1 [K04962]
* RYR3 (118674511): ryanodine receptor 3 [K04963]
* TRPM2 (118677091): transient receptor potential cation channel subfamily M member 2 isoform X1 [K04977; EC 3.6.1.13]
* KCNJ2 (118671280): inward rectifier potassium channel 2 isoform X1 [K04996]
* KCNJ3 (118662127): G protein-activated inward rectifier potassium channel 1 isoform X1 [K04997]
* KCNJ5 (118678506): G protein-activated inward rectifier potassium channel 4 isoform X1 [K04999]
* KCNJ6 (118675034): G protein-activated inward rectifier potassium channel 2 [K05000]
* KCNJ9 (118673633): G protein-activated inward rectifier potassium channel 3 [K05002]
* 118660974: potassium inwardly-rectifying channel subfamily J member 12/18 [K05005]
* KCNJ14 (118657490): potassium inwardly-rectifying channel subfamily J member 14 [K05007]
* OXT (118663501): oxytocin-neurophysin 1 [K05243]
* ACTB (118659361): actin, cytoplasmic 1 [K05692]
* ACTG1 (118671408): actin, cytoplasmic 2 [K05692]
* 118674776: LOW QUALITY PROTEIN: actin-like [K05692]
* SRC (118662917): proto-oncogene tyrosine-protein kinase Src isoform X1 [K05704; EC 2.7.10.2]
* PLCB2 (118649794): 1-phosphatidylinositol 4,5-bisphosphate phosphodiesterase beta-2 isoform X1 [K05858; EC 3.1.4.11]
* PLCB1 (118663015): 1-phosphatidylinositol 4,5-bisphosphate phosphodiesterase beta-1 isoform X1 [K05858; EC 3.1.4.11]
* PLCB4 (118663147): 1-phosphatidylinositol 4,5-bisphosphate phosphodiesterase beta-4 isoform X1 [K05858; EC 3.1.4.11]
* PLCB3 (118665361): 1-phosphatidylinositol 4,5-bisphosphate phosphodiesterase beta-3 [K05858; EC 3.1.4.11]
* CAMK4 (118656630): calcium/calmodulin-dependent protein kinase type IV [K05869; EC 2.7.11.17]
* PPP3R2 (118667234): calcineurin subunit B type 2 [K06268]
* PPP3R1 (118668920): calcineurin subunit B type 1 isoform X1 [K06268]
* PPP1CA (118665223): serine/threonine-protein phosphatase PP1-alpha catalytic subunit [K06269; EC 3.1.3.16]
* 118666814: serine/threonine-protein phosphatase PP1-gamma catalytic subunit A-like [K06269; EC 3.1.3.16]
* PPP1CB (118669147): serine/threonine-protein phosphatase PP1-beta catalytic subunit isoform X1 [K06269; EC 3.1.3.16]
* PPP1CC (118678222): serine/threonine-protein phosphatase PP1-gamma catalytic subunit [K06269; EC 3.1.3.16]
* PPP1R12A (118650077): protein phosphatase 1 regulatory subunit 12A isoform X1 [K06270]
* CDKN1A (118659964): cyclin-dependent kinase inhibitor 1 [K06625]
* PRKAA1 (118656158): 5'-AMP-activated protein kinase catalytic subunit alpha-1 isoform X1 [K07198; EC 2.7.11.31]
* PRKAA2 (118677140): 5'-AMP-activated protein kinase catalytic subunit alpha-2 isoform X1 [K07198; EC 2.7.11.31]
* 118666199: 5'-AMP-activated protein kinase, regulatory beta subunit [K07199]
* PRKAB2 (118673358): 5'-AMP-activated protein kinase subunit beta-2 isoform X1 [K07199]
* PRKAB1 (118678171): 5'-AMP-activated protein kinase subunit beta-1 [K07199]
* PRKAG1 (118650976): 5'-AMP-activated protein kinase subunit gamma-1 [K07200]
* PRKAG3 (118661979): 5'-AMP-activated protein kinase subunit gamma-3 isoform X1 [K07200]
* PRKAG2 (118679408): 5'-AMP-activated protein kinase subunit gamma-2 isoform X1 [K07200]
* CAMKK2 (118678237): calcium/calmodulin-dependent protein kinase kinase 2 isoform X1 [K07359; EC 2.7.11.17]
* KRAS (118649554): GTPase KRas isoform X1 [K07827]
* NRAS (118672986): GTPase NRas [K07828]
* ADCY1 (118665883): adenylate cyclase type 1 [K08041; EC 4.6.1.1]
* ADCY2 (118656192): adenylate cyclase type 2 isoform X1 [K08042; EC 4.6.1.1]
* ADCY3 (118669221): adenylate cyclase type 3 isoform X1 [K08043; EC 4.6.1.1]
* ADCY4 (118678616): adenylate cyclase type 4 isoform X1 [K08044; EC 4.6.1.1]
* ADCY5 (118676734): adenylate cyclase type 5 isoform X1 [K08045; EC 4.6.1.1]
* ADCY6 (118650262): adenylate cyclase type 6 isoform X1 [K08046; EC 4.6.1.1]
* ADCY7 (118674005): adenylate cyclase type 7 isoform X1 [K08047; EC 4.6.1.1]
* ADCY8 (118670715): adenylate cyclase type 8 isoform X1 [K08048; EC 4.6.1.1]
* ADCY9 (118656939): adenylate cyclase type 9 isoform X1 [K08049; EC 4.6.1.1]
* EEF2K (118655689): eukaryotic elongation factor 2 kinase isoform X1 [K08292; EC 2.7.11.20]
* CAMK1 (118668036): calcium/calmodulin-dependent protein kinase type 1 isoform X1 [K08794; EC 2.7.11.17]
* CAMK1G (118672718): calcium/calmodulin-dependent protein kinase type 1G isoform X1 [K08794; EC 2.7.11.17]
* CAMK1D (118677415): calcium/calmodulin-dependent protein kinase type 1D isoform X1 [K08794; EC 2.7.11.17]
* PTGS2 (118673371): prostaglandin G/H synthase 2 [K11987; EC 1.14.99.1]
* GUCY1A1 (118658830): guanylate cyclase soluble subunit alpha-1 [K12318; EC 4.6.1.2]
* GUCY1A2 (118664399): guanylate cyclase soluble subunit alpha-2 [K12318; EC 4.6.1.2]
* 118650478: guanylate cyclase soluble subunit beta-2-like [K12319; EC 4.6.1.2]
* GUCY1B1 (118658695): guanylate cyclase soluble subunit beta-1 isoform X1 [K12319; EC 4.6.1.2]
* NPR1 (118673296): atrial natriuretic peptide receptor 1 isoform X1 [K12323; EC 4.6.1.2]
* NPR2 (118667331): atrial natriuretic peptide receptor 2 isoform X1 [K12324; EC 4.6.1.2]
* PPP1R12B (118678779): protein phosphatase 1 regulatory subunit 12B isoform X1 [K12329]
* NPPA (118676554): natriuretic peptides A [K12334]
* MYL6B (118649609): myosin light chain 6B [K12751]
* MYL6 (118649610): myosin light polypeptide 6 isoform X1 [K12751]
* 118660682: myosin regulatory light polypeptide 9-like [K12755]
* MYL9 (118663386): myosin regulatory light polypeptide 9 [K12755]
* NOS3 (118679429): nitric oxide synthase, endothelial [K13242; EC 1.14.13.39]
* PLA2G4B (118650182): cytosolic phospholipase A2 beta [K16342; EC 3.1.1.4]
* PLA2G4E (118650204): cytosolic phospholipase A2 epsilon isoform X1 [K16342; EC 3.1.1.4]
* PLA2G4F (118650220): cytosolic phospholipase A2 zeta isoform X1 [K16342; EC 3.1.1.4]
* PLA2G4D (118664483): cytosolic phospholipase A2 delta [K16342; EC 3.1.1.4]
* PLA2G4A (118673123): cytosolic phospholipase A2 isoform X1 [K16342; EC 3.1.1.4]
* NFATC2 (118663102): nuclear factor of activated T-cells, cytoplasmic 2 isoform X1 [K17332]
* NFATC3 (118674263): nuclear factor of activated T-cells, cytoplasmic 3 isoform X1 [K17333]
* NFATC4 (118678581): nuclear factor of activated T-cells, cytoplasmic 4 [K17334]
* ROCK2 (118669273): rho-associated protein kinase 2 isoform X1 [K17388; EC 2.7.11.39]
* PPP1R12C (118655200): protein phosphatase 1 regulatory subunit 12C [K17457]
* RCAN1 (118675192): calcipressin-1 isoform X1 [K17901]
* RGS2 (118678893): regulator of G-protein signaling 2 [K18154]
* PRKCB (118655815): protein kinase C beta type isoform X1 [K19662; EC 2.7.11.13]
* PRKCG (118660957): protein kinase C gamma type [K19663; EC 2.7.11.13]
* PIK3CG (118666001): phosphatidylinositol 4,5-bisphosphate 3-kinase catalytic subunit gamma isoform isoform X1 [K21289; EC 2.7.1.153]
* PIK3R5 (118672132): phosphoinositide 3-kinase regulatory subunit 5 isoform X1 [K21290]
* PIK3R6 (118672231): phosphoinositide 3-kinase regulatory subunit 6 [K21290]
